# Arginine and proline metabolism - Dichomitus squalens
KEGG pathway dsq00330
Organism: Dichomitus squalens (Eukaryotes > Fungi > Basidiomycetes > Agaricomycetes)
The steps and any description are KEGG's general ones. This genome's genes are matched to them by orthology.
Class: Metabolism > Amino acid metabolism

Proline metabolism (module M00972, complete in this genome)
(1) L-Ornithine <=> L-Glutamate 5-semialdehyde. L-Ornithine + 2-Oxoglutarate <=> L-Glutamate 5-semialdehyde + L-Glutamate (R00667, EC 2.6.1.13). Catalysed by ornithine--oxo-acid transaminase: DICSQDRAFT_88290.
(2) L-Glutamate 5-semialdehyde <=> (S)-1-Pyrroline-5-carboxylate. L-Glutamate 5-semialdehyde <=> (S)-1-Pyrroline-5-carboxylate + H2O (R03314). Non-enzymatic.
(3) (S)-1-Pyrroline-5-carboxylate <=> L-Proline. L-Proline + NAD+ <=> (S)-1-Pyrroline-5-carboxylate + NADH + H+ (R01248, EC 1.5.1.2). Catalysed by pyrroline-5-carboxylate reductase: DICSQDRAFT_143279. Alternatively: L-Proline + NADP+ <=> (S)-1-Pyrroline-5-carboxylate + NADPH + H+ (R01251, EC 1.5.1.2). Catalysed by pyrroline-5-carboxylate reductase: DICSQDRAFT_143279.
(4) L-Proline => (S)-1-Pyrroline-5-carboxylate. L-Proline + Quinone <=> (S)-1-Pyrroline-5-carboxylate + Hydroquinone (R01253, EC 1.5.5.2). Catalysed by proline dehydrogenase: DICSQDRAFT_90184, DICSQDRAFT_109693.

Proline biosynthesis, glutamate => proline (module M00015, complete in this genome)
(1) L-Glutamate => L-Glutamyl 5-phosphate. ATP + L-Glutamate <=> ADP + L-Glutamyl 5-phosphate (R00239, EC 2.7.2.11). Catalysed by glutamate 5-kinase: DICSQDRAFT_154530.
(2) L-Glutamyl 5-phosphate => L-Glutamate 5-semialdehyde. L-Glutamate 5-semialdehyde + Orthophosphate + NADP+ <=> L-Glutamyl 5-phosphate + NADPH + H+ (R03313, EC 1.2.1.41). Catalysed by glutamate-5-semialdehyde dehydrogenase: DICSQDRAFT_133706.
(3) L-Glutamate 5-semialdehyde <=> (S)-1-Pyrroline-5-carboxylate. L-Glutamate 5-semialdehyde <=> (S)-1-Pyrroline-5-carboxylate + H2O (R03314). Non-enzymatic.
(4) (S)-1-Pyrroline-5-carboxylate <=> L-Proline. Reaction R01251 (DICSQDRAFT_143279), as in step 3 of module M00972.

Polyamine biosynthesis, arginine => ornithine => putrescine (module M00134, complete in this genome)
(1) L-Arginine => L-Ornithine. L-Arginine + H2O <=> L-Ornithine + Urea (R00551, EC 3.5.3.1). Catalysed by arginase: DICSQDRAFT_78323.
(2) L-Ornithine => Putrescine. L-Ornithine <=> Putrescine + CO2 (R00670, EC 4.1.1.17). Catalysed by ornithine decarboxylase: DICSQDRAFT_65514.

Further reactions
* S-Adenosyl-L-methionine => S-Adenosylmethioninamine. S-Adenosyl-L-methionine + H+ <=> S-Adenosylmethioninamine + CO2 (R00178, EC 4.1.1.50). Catalysed by S-adenosylmethionine decarboxylase: DICSQDRAFT_79007.
* S-Adenosylmethioninamine + Putrescine => Spermidine. S-Adenosylmethioninamine + Putrescine <=> 5'-Methylthioadenosine + Spermidine (R01920, EC 2.5.1.16). Catalysed by spermidine synthase / saccharopine dehydrogenase (NADP+, L-glutamate-forming): DICSQDRAFT_85486.
* N4-Acetylaminobutanal => 4-Acetamidobutanoate. N4-Acetylaminobutanal + NAD+ + H2O <=> 4-Acetamidobutanoate + NADH + H+ (R05050, EC 1.2.1.3). Catalysed by aldehyde dehydrogenase (NAD+): DICSQDRAFT_103505, DICSQDRAFT_138758, DICSQDRAFT_158024; aldehyde dehydrogenase family 7 member A1: DICSQDRAFT_71439, DICSQDRAFT_71492.
* L-Glutamate 5-semialdehyde => L-Glutamate. L-Glutamate 5-semialdehyde + NADP+ + H2O <=> L-Glutamate + NADPH + H+ (R13148, EC 1.2.1.88). Catalysed by 1-pyrroline-5-carboxylate dehydrogenase: DICSQDRAFT_135846.
* 4-Guanidinobutanamide => 4-Guanidinobutanoate. 4-Guanidinobutanamide + H2O <=> 4-Guanidinobutanoate + Ammonia (R03180, EC 3.5.1.4). Catalysed by amidase: DICSQDRAFT_158427, DICSQDRAFT_182334, DICSQDRAFT_158690, DICSQDRAFT_148213, DICSQDRAFT_148214, DICSQDRAFT_162270.
* 4-Aminobutyraldehyde => 4-Aminobutanoate. 4-Aminobutyraldehyde + NADP+ + H2O <=> 4-Aminobutanoate + NADPH + H+ (R01986, EC 1.2.1.3). Catalysed by aldehyde dehydrogenase (NAD+): DICSQDRAFT_103505, DICSQDRAFT_138758, DICSQDRAFT_158024; aldehyde dehydrogenase family 7 member A1: DICSQDRAFT_71439, DICSQDRAFT_71492.
* 4-Aminobutyraldehyde => 4-Aminobutanoate. 4-Aminobutyraldehyde + NAD+ + H2O <=> 4-Aminobutanoate + NADH + H+ (R02549, EC 1.2.1.3). Catalysed by aldehyde dehydrogenase (NAD+): DICSQDRAFT_103505, DICSQDRAFT_138758, DICSQDRAFT_158024; aldehyde dehydrogenase family 7 member A1: DICSQDRAFT_71439, DICSQDRAFT_71492.
* Spermidine => 4-Aminobutyraldehyde. Spermidine + Oxygen + H2O <=> 1,3-Diaminopropane + 4-Aminobutyraldehyde + Hydrogen peroxide (R01914, EC 1.5.3.14). Catalysed by polyamine oxidase: DICSQDRAFT_88157.
* Spermine => Spermidine. Spermine + Oxygen + H2O <=> Spermidine + 3-Aminopropanal + Hydrogen peroxide (R09076, EC 1.5.3.16). Catalysed by polyamine oxidase: DICSQDRAFT_88157.
* Creatinine => N-Methylhydantoin. Creatinine + H2O <=> N-Methylhydantoin + Ammonia (R02922, EC 3.5.4.21). Catalysed by cytosine/creatinine deaminase: DICSQDRAFT_66812.
* L-Glutamate 5-semialdehyde => L-Glutamate. L-Glutamate 5-semialdehyde + NAD+ + H2O <=> L-Glutamate + NADH + H+ (R00245, EC 1.2.1.88). Catalysed by 1-pyrroline-5-carboxylate dehydrogenase: DICSQDRAFT_135846.
* (S)-1-Pyrroline-5-carboxylate => L-Glutamate. (S)-1-Pyrroline-5-carboxylate + NAD+ + 2 H2O <=> L-Glutamate + NADH + H+ (R00707, EC 1.2.1.88). Catalysed by 1-pyrroline-5-carboxylate dehydrogenase: DICSQDRAFT_135846.
* L-1-Pyrroline-3-hydroxy-5-carboxylate => Hydroxyproline. Hydroxyproline + NAD+ <=> L-1-Pyrroline-3-hydroxy-5-carboxylate + NADH + H+ (R03291, EC 1.5.1.2). Catalysed by pyrroline-5-carboxylate reductase: DICSQDRAFT_143279.
* L-1-Pyrroline-3-hydroxy-5-carboxylate => Hydroxyproline. Hydroxyproline + NADP+ <=> L-1-Pyrroline-3-hydroxy-5-carboxylate + NADPH + H+ (R03293, EC 1.5.1.2). Catalysed by pyrroline-5-carboxylate reductase: DICSQDRAFT_143279.
* L-4-Hydroxyglutamate semialdehyde => L-erythro-4-Hydroxyglutamate. L-erythro-4-Hydroxyglutamate + NADH + H+ <=> L-4-Hydroxyglutamate semialdehyde + NAD+ + H2O (R05051, EC 1.2.1.88). Catalysed by 1-pyrroline-5-carboxylate dehydrogenase: DICSQDRAFT_135846.
* L-erythro-4-Hydroxyglutamate => (4R)-4-Hydroxy-2-oxoglutarate. L-erythro-4-Hydroxyglutamate + 2-Oxoglutarate <=> (4R)-4-Hydroxy-2-oxoglutarate + L-Glutamate (R05052, EC 2.6.1.1). Catalysed by aspartate aminotransferase, cytoplasmic: DICSQDRAFT_177399; aspartate aminotransferase, mitochondrial: DICSQDRAFT_47211.
* (4R)-4-Hydroxy-2-oxoglutarate => Glyoxylate + Pyruvate. (4R)-4-Hydroxy-2-oxoglutarate <=> Pyruvate + Glyoxylate (R00471, EC 4.1.3.16). Catalysed by 4-hydroxy-2-oxoglutarate aldolase: DICSQDRAFT_129292, DICSQDRAFT_152921.
* L-1-Pyrroline-3-hydroxy-5-carboxylate => L-erythro-4-Hydroxyglutamate. L-1-Pyrroline-3-hydroxy-5-carboxylate + NAD+ + 2 H2O <=> L-erythro-4-Hydroxyglutamate + NADH + H+ (R04444, EC 1.2.1.88). Catalysed by 1-pyrroline-5-carboxylate dehydrogenase: DICSQDRAFT_135846.
* L-1-Pyrroline-3-hydroxy-5-carboxylate => L-erythro-4-Hydroxyglutamate. L-1-Pyrroline-3-hydroxy-5-carboxylate + NADP+ + 2 H2O <=> L-erythro-4-Hydroxyglutamate + NADPH + H+ (R04445, EC 1.2.1.88). Catalysed by 1-pyrroline-5-carboxylate dehydrogenase: DICSQDRAFT_135846.
* D-Proline => 1-Pyrroline-2-carboxylate. D-Proline + Oxygen <=> 1-Pyrroline-2-carboxylate + Hydrogen peroxide (R02894, EC 1.4.3.3). Catalysed by D-amino-acid oxidase: DICSQDRAFT_48303, DICSQDRAFT_167952, DICSQDRAFT_157633.
* Peptide => L-Proline. Peptide + H2O <=> L-Proline + Peptide (R00135, EC 3.4.11.5). Catalysed by proline iminopeptidase: DICSQDRAFT_133355; cytosol aminopeptidase: DICSQDRAFT_93957.
* trans-3-Hydroxy-L-proline => 1-Pyrroline-2-carboxylate. trans-3-Hydroxy-L-proline <=> 1-Pyrroline-2-carboxylate + H2O (R04374, EC 4.2.1.77). Catalysed by trans-L-3-hydroxyproline dehydratase: DICSQDRAFT_166099.

Other genes on the map
* DICSQDRAFT_164651: Arginase/deacetylase [K25365; EC 3.5.3.7, 3.5.3.10]
* DICSQDRAFT_71040: agmatinase [K25365; EC 3.5.3.7, 3.5.3.10]
* DICSQDRAFT_84503: agmatinase [K25365; EC 3.5.3.7, 3.5.3.10]
* DICSQDRAFT_105602: Arginase/deacetylase [K25365; EC 3.5.3.7, 3.5.3.10]

Modules complete in this genome
* Polyamine biosynthesis, arginine => ornithine => putrescine (M00134)
* Proline biosynthesis, glutamate => proline (M00015)
* Proline degradation, proline => glutamate (M00970)
* Proline metabolism (M00972)
